UMP biosynthesis via de novo pathway in Lysobacter daejeonensis GH1-9

Class: Pyrimidine metabolism. Proteins placed by automatic annotation (unreviewed entries).

Sub-pathway: (S)-dihydroorotate from bicarbonate
Step 1 of 3: carbamoyl-phosphate synthase (glutamine-hydrolyzing) (EC 6.3.5.5); glutaminase (EC 3.5.1.2). Genes: carA (N800_08210, A0A0A0F0R5)
  hydrogencarbonate + L-glutamine + 2 ATP + H2O = carbamoyl phosphate + L-glutamate + 2 ADP + phosphate + 2 H(+) [RHEA:18633]
  L-glutamine + H2O = L-glutamate + NH4(+) [RHEA:15889]
Step 1 of 3: carbamoyl-phosphate synthase (glutamine-hydrolyzing) (EC 6.3.5.5); carbamoyl-phosphate synthase (ammonia) (EC 6.3.4.16). Genes: carB (N800_08215, A0A0A0EZ00)
  hydrogencarbonate + L-glutamine + 2 ATP + H2O = carbamoyl phosphate + L-glutamate + 2 ADP + phosphate + 2 H(+) [RHEA:18633]
  hydrogencarbonate + NH4(+) + 2 ATP = carbamoyl phosphate + 2 ADP + phosphate + 2 H(+) [RHEA:18029]
Step 2 of 3: aspartate carbamoyltransferase (EC 2.1.3.2). Genes: pyrB (N800_01110, A0A0A0EVK5)
  carbamoyl phosphate + L-aspartate = N-carbamoyl-L-aspartate + phosphate + H(+) [RHEA:20013]

Sub-pathway: orotate from (S)-dihydroorotate (quinone route)
Step 1 of 1: dihydroorotate dehydrogenase (quinone) (EC 1.3.5.2). Genes: pyrD (N800_02165, A0A0A0F0H3)
  (S)-dihydroorotate + a quinone = orotate + a quinol [RHEA:30187]

Sub-pathway: UMP from orotate
Step 1 of 2: orotate phosphoribosyltransferase (EC 2.4.2.10). Genes: pyrE (N800_05805, A0A0A0EV24)
  orotidine 5'-phosphate + diphosphate = orotate + 5-phospho-alpha-D-ribose 1-diphosphate [RHEA:10380]
Step 2 of 2: orotidine-5'-phosphate decarboxylase (EC 4.1.1.23). Genes: pyrF (N800_00630, A0A0A0F171)
  orotidine 5'-phosphate + H(+) = UMP + CO2 [RHEA:11596]
